MapMan bin: Cell wall organisation > hemicellulose > heteromannan > biosynthesis > mannan biosynthesis accessory protein
Species: Lolium perenne
Database: MapMan bin assignment (PLAZA 5.0)
Identifier: 21.2.3.1.2
Parent bin: Cell wall organisation > hemicellulose > heteromannan > biosynthesis

Genes assigned to this bin (1):
- V3.Lp_chr5_0G15902
